# Solute transport > carrier-mediated transport > MFS superfamily > SP family > polyol/monosaccharide transporter (PLT)

Organism: Actinidia chinensis
Source: MapMan bin assignment (PLAZA 5.0)

Genes assigned to this bin (10):
Actinidia12115 Actinidia27906 Actinidia27946 Actinidia27907 Actinidia20372 Actinidia09865 Actinidia25334 Actinidia11047 Actinidia17823 Actinidia01900

Identifier: 24.2.2.1.7
Parent bin: Solute transport > carrier-mediated transport > MFS superfamily > SP family
